Photosynthesis > photophosphorylation > photosystem II > photosynthetic acclimation > acclimation factor activities
Asparagus officinalis, MapMan bin assignment (PLAZA 5.0)

Identifier: 1.1.1.5.5
Parent bin: Photosynthesis > photophosphorylation > photosystem II > photosynthetic acclimation
Child terms with annotated genes: Photosynthesis > photophosphorylation > photosystem II > photosynthetic acclimation > acclimation factor activities > acclimation factor (MPH2) (1); Photosynthesis > photophosphorylation > photosystem II > photosynthetic acclimation > acclimation factor activities > acclimation factor (APE) (1); Photosynthesis > photophosphorylation > photosystem II > photosynthetic acclimation > acclimation factor activities > light-responsive regulatory protein (SEP) (3)

Photosynthesis > photophosphorylation > photosystem II > photosynthetic acclimation > acclimation factor activities > acclimation factor (MPH2) (1):
evm.TU.AsparagusV1_08.726.V1.1

Photosynthesis > photophosphorylation > photosystem II > photosynthetic acclimation > acclimation factor activities > acclimation factor (APE) (1):
- evm.TU.AsparagusV1_05.743.V1.1

Photosynthesis > photophosphorylation > photosystem II > photosynthetic acclimation > acclimation factor activities > light-responsive regulatory protein (SEP) (3):
- evm.TU.AsparagusV1_01.3446.V1.1
- evm.TU.AsparagusV1_05.3235.V1.1
- evm.TU.AsparagusV1_07.327.V1.1
